One subsystem of AGORA2 Nosocomiicoccus massiliensis NP2, a genome-scale metabolic model of Nosocomiicoccus massiliensis NP2, version 2.01: 19 reactions and 12 genes.
Reactions are grouped by the subsystem they have in other AGORA2 strains.

- chorismate + L-glutamine -> 4-amino-4-deoxychorismate + L-glutamate in the cytoplasm. 4-amino-4-deoxychorismate synthase (EC 2.6.1.85), encoded by TJ68_RS07210.
- ATP + Dihydropteroate + L-glutamate -> ADP + 7,8-Dihydrofolate + H+ + phosphate in the cytoplasm. dihydrofolate synthase (EC 6.3.2.12), encoded by TJ68_RS03030 and TJ68_RS03030.
- 7,8-Dihydrofolate + NADP+ <-> Folate + NADPH in the cytoplasm. dihydrofolate reductase (EC 1.5.1.3), encoded by TJ68_RS00230 or TJ68_RS03675.
- 7,8-Dihydrofolate + H+ + NADPH <-> NADP+ + 5,6,7,8-Tetrahydrofolate in the cytoplasm. Dihydrofolate Reductase (EC 1.5.1.3), encoded by TJ68_RS03675 or TJ68_RS00230.
- ATP + L-glutamate + 5,6,7,8-Tetrahydrofolate -> ADP + H+ + phosphate + Tetrahydrofolyl-[Glu](2) in the cytoplasm. TetrahydrofolateL-glutamate gamma-ligase (ADP-forming) (EC 6.3.2.17), encoded by TJ68_RS03030 and TJ68_RS03030.
- ATP + Formate + 5,6,7,8-Tetrahydrofolate -> 10-Formyltetrahydrofolate + ADP + phosphate in the cytoplasm. Formate-Tetrahydrofolate Ligase (EC 6.3.2.17), encoded by TJ68_RS02115.
- 10-Formyltetrahydrofolate + ATP + 4 L-glutamate -> 10-formyltetrahydrofolate-[Glu](5) + ADP + 3 H2O + H+ + phosphate in the cytoplasm. Folylpolyglutamate Synthetase (10Fthf) (EC 6.3.2.17), encoded by TJ68_RS03030 and TJ68_RS03030.
- H2O + 5,10-Methenyltetrahydrofolate <-> 10-Formyltetrahydrofolate + H+ in the cytoplasm. Methenyltetrahydrofolate Cyclohydrolase (EC 3.5.4.9), encoded by TJ68_RS02115 or ((TJ68_RS06175 or TJ68_RS04620) and (TJ68_RS06175 or TJ68_RS04620)).
- Dihydroneopterin -> 2-Amino-4-hydroxy-6-hydroxymethyl-7,8-dihydropteridine + glycolaldehyde in the cytoplasm. dihydroneopterin aldolase (EC 4.1.2.25), encoded by TJ68_RS00685.
- 2-Amino-4-hydroxy-6-hydroxymethyl-7,8-dihydropteridine + 4-Aminobenzoate -> Dihydropteroate + H2O in the cytoplasm. dihydropteroate synthase (EC 2.5.1.15), encoded by TJ68_RS00680.
- 2-Amino-4-hydroxy-6-hydroxymethyl-7,8-dihydropteridine + ATP -> 2-Amino-4-hydroxy-6-hydroxymethyl-7,8-dihydropteridine diphosphate + AMP + H+ in the cytoplasm. 2-amino-4-hydroxy-6-hydroxymethyldihydropteridine diphosphokinase (EC 2.7.6.3), encoded by TJ68_RS00690.
- 2-Amino-4-hydroxy-6-hydroxymethyl-7,8-dihydropteridine diphosphate + 4-Aminobenzoate -> Dihydropteroate + Diphosphate in the cytoplasm. dihydropteroate synthase (EC 2.5.1.15), encoded by TJ68_RS00680.
- 5-formyltetrahydrofolate(2-) + ATP -> ADP + 5,10-Methenyltetrahydrofolate + phosphate in the cytoplasm. 5-Formethyltetrahydrofolate Cyclo-Ligase (EC 6.3.3.2), encoded by TJ68_RS01485.
- 5,10-Methylenetetrahydrofolate + NADP+ <-> 5,10-Methenyltetrahydrofolate + NADPH in the cytoplasm. Methylenetetrahydrofolate Dehydrogenase (NADP) (EC 1.5.1.5), encoded by (TJ68_RS04620 or TJ68_RS06175) and (TJ68_RS04620 or TJ68_RS06175).
- 5-Methyltetrahydrofolate + NADP+ <-> 2 H+ + 5,10-Methylenetetrahydrofolate + NADPH in the cytoplasm. methylenetetrahydrofolate reductase NADPH2 (EC 1.5.1.20), no gene assigned.
- GTP + H2O -> Formamidopyrimidine nucleoside triphosphate in the cytoplasm. GTP 7, 8-8, 9-Dihydrolase (EC 3.5.4.16), encoded by TJ68_RS02850.
- Formamidopyrimidine nucleoside triphosphate + H2O -> 2,5-Diaminopyrimidine nucleoside triphosphate + Formate + H+ in the cytoplasm. Formamidopyrimidine Nucleoside Triphosphate 7, 8-8, 9-Dihydrolase (EC 3.5.4.16), encoded by TJ68_RS02850.
- 2,5-Diaminopyrimidine nucleoside triphosphate -> 2,5-Diamino-6-(5-triphosphoryl-3,4-trihydroxy-2-oxopentyl)- amino-4-oxopyrimidine in the cytoplasm. GTP 7, 8-8, 9-Dihydrolase (EC 3.5.4.16), encoded by TJ68_RS02850.
- 7,8-dihydroneopterin 3-triphosphate(4-) + H2O -> 2,5-Diamino-6-(5-triphosphoryl-3,4-trihydroxy-2-oxopentyl)- amino-4-oxopyrimidine in the cytoplasm. 2-Amino-4-Hydroxy-6- (Erythro-1, 2, 3-Trihydroxypropyl) Dihydropteridine Triphosphate 7, 8-8, 9-Dihydrolase (EC 3.5.4.16), encoded by TJ68_RS02850.

Genes: TJ68_RS07210, TJ68_RS00230, TJ68_RS03675, TJ68_RS03030, TJ68_RS00685, TJ68_RS00680, TJ68_RS01485, TJ68_RS02115, TJ68_RS00690, TJ68_RS06175, TJ68_RS04620, TJ68_RS02850

Subsystem: Folate metabolism